PlantSEED subsystem: Cuticular wax

Organism: Volvox carteri. PlantSEED functional roles with their genes and reactions; genes were assigned by protein similarity to curated Arabidopsis enzymes.

Long chain fatty acyl-CoA reductase [alcohol-forming] (EC 1.2.1.n2)
  genes: Vocar20007960m
  2 NADPH + 2 H+ + VERY-LONG-CHAIN-FATTY-ACYL-COA <=> 2 NADP + CoA + Very-Long-Chain-Alcohols
Diacylglycerol O-acyltransferase (EC 2.3.1.20)
  genes: Vocar20008498m, Vocar20008107m, Vocar20012204m
  Butyryl-CoA + 1,2-dibutyrin <=> CoA + Tributyrin

Class: Lipids

MetaCyc pathways covered: cuticular wax biosynthesis